Arginine biosynthesis - Brettanomyces bruxellensis
KEGG pathway bbrx00220
Organism: Brettanomyces bruxellensis (Eukaryotes > Fungi > Ascomycetes > Pichiomycetes)
Projected from a reference pathway through KEGG orthologs, so not all of it need apply to this organism.
Class: Metabolism > Amino acid metabolism

[Ornithine biosynthesis, glutamate => ornithine (module M00028, complete in this genome)]
1. L-Glutamate => N-Acetyl-L-glutamate. Acetyl-CoA + L-Glutamate <=> CoA + N-Acetyl-L-glutamate (R00259, EC 2.3.1.1). Catalysed by amino-acid N-acetyltransferase: BRETT_004229; glutamate N-acetyltransferase / amino-acid N-acetyltransferase: BRETT_003655.
2. N-Acetyl-L-glutamate => N-Acetyl-L-glutamate 5-phosphate. ATP + N-Acetyl-L-glutamate <=> ADP + N-Acetyl-L-glutamate 5-phosphate (R02649, EC 2.7.2.8). Catalysed by N-acetyl-gamma-glutamyl-phosphate reductase / acetylglutamate kinase: ARG5 (BRETT_004095).
3. N-Acetyl-L-glutamate 5-phosphate => N-Acetyl-L-glutamate 5-semialdehyde. N-Acetyl-L-glutamate 5-semialdehyde + Orthophosphate + NADP+ <=> N-Acetyl-L-glutamate 5-phosphate + NADPH + H+ (R03443, EC 1.2.1.38). Catalysed by N-acetyl-gamma-glutamyl-phosphate reductase / acetylglutamate kinase: ARG5.
4. N-Acetyl-L-glutamate 5-semialdehyde => N-Acetylornithine. N-Acetylornithine + 2-Oxoglutarate <=> N-Acetyl-L-glutamate 5-semialdehyde + L-Glutamate (R02283, EC 2.6.1.11). Catalysed by acetylornithine aminotransferase: ARG8 (BRETT_001605).
5. N-Acetylornithine => L-Ornithine. N-Acetylornithine + H2O <=> Acetate + L-Ornithine (R00669, EC 3.5.1.16). Catalysed by acetylornithine deacetylase: BRETT_003480. Alternatively: N-Acetylornithine + L-Glutamate <=> L-Ornithine + N-Acetyl-L-glutamate (R02282, EC 2.3.1.35). Catalysed by glutamate N-acetyltransferase / amino-acid N-acetyltransferase: BRETT_003655.

[Arginine biosynthesis, ornithine => arginine (module M00844, complete in this genome)]
1. Carbamoyl phosphate + L-Ornithine => L-Citrulline. Carbamoyl phosphate + L-Ornithine <=> Orthophosphate + L-Citrulline (R01398, EC 2.1.3.3). Catalysed by ornithine carbamoyltransferase: ARG3 (BRETT_002963).
2. L-Citrulline + L-Aspartate => N-(L-Arginino)succinate. ATP + L-Citrulline + L-Aspartate <=> AMP + Diphosphate + N-(L-Arginino)succinate (R01954, EC 6.3.4.5). Catalysed by argininosuccinate synthase: ARG1 (BRETT_000358).
3. N-(L-Arginino)succinate => L-Arginine + Fumarate. N-(L-Arginino)succinate <=> Fumarate + L-Arginine (R01086, EC 4.3.2.1). Catalysed by argininosuccinate lyase: ARG4 (BRETT_001265).

[Ornithine-ammonia cycle (module M00978, partly present)]
1. Ammonia => L-Glutamine. ATP + L-Glutamate + Ammonia <=> ADP + Orthophosphate + L-Glutamine (R00253, EC 6.3.1.2). Catalysed by glutamine synthetase: GLN1 (BRETT_000818).
2. L-Glutamine => Carbamoyl phosphate. 2 ATP + L-Glutamine + HCO3- + H2O <=> 2 ADP + Orthophosphate + L-Glutamate + Carbamoyl phosphate (R00575, EC 6.3.5.5). Catalysed by carbamoyl-phosphate synthase large subunit: CPA2 (BRETT_002853); carbamoyl-phosphate synthase small subunit: CPA1 (BRETT_004440); carbamoyl-phosphate synthase / aspartate carbamoyltransferase: URA2 (BRETT_000063).
3. Carbamoyl phosphate => L-Citrulline. Reaction R01398 (ARG3), as in step 1 of module M00844.
4. L-Citrulline => N-(L-Arginino)succinate. Reaction R01954 (ARG1), as in step 2 of module M00844.
5. N-(L-Arginino)succinate => L-Arginine. Reaction R01086 (ARG4), as in step 3 of module M00844.
6. L-Arginine => CO2 + Ammonia. Reaction R13308. No gene is listed for this step.

[Further reactions]
  N-Acetyl-L-citrulline => L-Citrulline. N-Acetyl-L-citrulline + H2O <=> Acetate + L-Citrulline (R09107, EC 3.5.1.16). Catalysed by acetylornithine deacetylase: BRETT_003480.
  L-Arginine => L-Ornithine + Urea. L-Arginine + H2O <=> L-Ornithine + Urea (R00551, EC 3.5.3.1). Catalysed by arginase: BRETT_004617.
  L-Glutamate <=> Ammonia. L-Glutamate + NAD+ + H2O <=> 2-Oxoglutarate + Ammonia + NADH + H+ (R00243, EC 1.4.1.2). Catalysed by glutamate dehydrogenase: BRETT_001805.
  L-Glutamate <=> Ammonia. L-Glutamate + NADP+ + H2O <=> 2-Oxoglutarate + Ammonia + NADPH + H+ (R00248, EC 1.4.1.4). Catalysed by glutamate dehydrogenase (NADP+): BRETT_002351.
  L-Glutamine => Ammonia. L-Glutamine + H2O <=> L-Glutamate + Ammonia (R00256, EC 6.3.5.5). Catalysed by carbamoyl-phosphate synthase large subunit: CPA2; carbamoyl-phosphate synthase small subunit: CPA1; carbamoyl-phosphate synthase / aspartate carbamoyltransferase: URA2.
  Urea <=> Urea-1-carboxylate. ATP + Urea + HCO3- <=> ADP + Orthophosphate + Urea-1-carboxylate (R00774, EC 6.3.4.6). Catalysed by urea/guanidine carboxylase: BRETT_004561; urea carboxylase / allophanate hydrolase: DUR1 (BRETT_003123).
  Urea-1-carboxylate => CO2. Urea-1-carboxylate + H2O <=> 2 CO2 + 2 Ammonia (R00005, EC 3.5.1.54). Catalysed by urea carboxylase / allophanate hydrolase: DUR1.
  2-Oxoglutarate => L-Glutamate. L-Alanine + 2-Oxoglutarate <=> Pyruvate + L-Glutamate (R00258, EC 2.6.1.2). Catalysed by alanine transaminase: BRETT_000330.
  2-Oxoglutarate => L-Glutamate. L-Aspartate + 2-Oxoglutarate <=> Oxaloacetate + L-Glutamate (R00355, EC 2.6.1.1). Catalysed by aspartate aminotransferase, cytoplasmic: BRETT_001787; aspartate aminotransferase, mitochondrial: BRETT_003118.

[Modules complete in this genome]
  Ornithine biosynthesis, glutamate => ornithine (M00028)
  Arginine biosynthesis, ornithine => arginine (M00844)
